Cytokines and inflammatory response
Mus musculus pathway, WikiPathways WP530
This pathway was inferred from Homo sapiens pathway WP530.gpml (WP530_r137116) with a 89.0% conversion rate.
Classified as: eosinophil; neutrophil; signaling pathway; endothelial cell; plasma cell; macrophage; hematopoietic stem cell; helper T cell; B cell; mast cell; fibroblast; natural killer cell

Inflammation is a protective response to infection by the immune system that requires communication between different classes of immune cells to coordinate their actions. Acute inflammation is an important part of the immune response, but chronic inappropriate inflammation can lead to destruction of tissues in autoimmune disorders and perhaps neurodegenerative or cardiovascular disease. Secreted cytokine proteins provide signals between immune cells to coordinate the inflammatory response.
Sources: BioCarta.

How the pathway is wired:
- (TRA, TRB) acts on the receptor antigen
- (H2-Ea, H2-Eb2) acts on antigen
- Eos leads to Eos
- Tc leads to Tc
- Th leads to Th
- B Cell leads to B Cell
- B Cell leads to Plasma Cell
- Plasma Cell leads to antibodies
- T-helper inhibits Il2
- T-helper leads to Eos
- T-helper leads to Tc
- T-helper leads to Th
- T-helper leads to Lymphocyte Activated Killer Cells (LAK)
- T-helper leads to B Cell
- T-helper leads to B Cell + Plasma Cell
- T-helper leads to NK cell
- T-helper leads to Mast Cell
- T-helper leads to Hematopoietic Stem Cell
- T-helper leads to Macrophage
- Hematopoietic Stem Cell leads to Hematopoiesis
- Macrophage leads to T-helper
- Macrophage leads to Neutrophil
- Macrophage leads to Hematopoietic Stem Cell
- Macrophage leads to Hypothalamus (fever)
- Macrophage leads to Endothelial Cells
- Macrophage leads to Fibroblasts
- T-helper leads to T-helper
- Endothelial Cells leads to [Inflammatory Response]
- Fibroblasts leads to [Inflammatory Response]

Also drawn, without a connecting line: (Il2, Il15, Ifng); (Il10, IL3, Il4); (IL3, Il5); (Tgfb1, Pdgfa); (Csf1, Csf3, Csf2, Tnf); (Il12b, Il11, Il1b, Il1a, Il6); (Il12b, Il15, Il2); (Il10, Il4, Il3, Ifng, IFN1@, Tnf, Il13); (CXCL2, Tnf); (Il3, Il7, Il6, Csf2); (Il10, Il4); (IFN1@, Il1a, Il15, CXCL1, Il6, Il12b, Il10, Ifnb1, Il1b, Tnf); (Il1a, Tnf, Il1b); (Tgfb1, Il13, Ifng, Il5, Il4, Il2); Tgfb1; Il2; Il4; Il6; Cd4; Il1b; Il1a; Tnf

Members (26): Il1a, Il1b, Tgfb1, Il10, Cd4, Il3, Il4, Il13, Csf1, Il7, Ifng, Il2, Csf3, Tnf, Il15, Il5, Cxcl2, Cxcl1, Il6, Il12b, H2-Ea, Il11, Csf2, Pdgfa, Ifnb1, H2-Eb2

Linked pathways: Inflammatory Response
Diagram labels: Clonal expansion of T cells; TCR; MHC II
References:
- Kataoka T (2009) Chemical biology of inflammatory cytokine signaling. J Antibiot (Tokyo). PMID 19834513